One subsystem of phaeogem Laminaria digitata MALE, a genome-scale metabolic model of Laminaria digitata: 4 reactions and 14 genes.

- NADH + H2O => (S)-NADHX in the cytosol. RXN-12753, no gene assigned.
- (S)-NADHX + ADP => H+ + NADH + AMP + phosphate in the cytosol. (6S)-6beta-hydroxy-1,4,5,6-tetrahydronicotinamide-adenine-dinucleotide hydro-lyase (ADP-hydrolysing; NADH-forming), encoded by (L_digitata_M_contig134476_1_1 and L_digitata_M_contig100579_1_1 and L_digitata_M_contig85080_1_1 and L_digitata_M_contig73094_1_1) or (L_digitata_M_contig116938_1_1) or (L_digitata_M_contig85080_1_1) or (L_digitata_M_contig41090_1_1 and L_digitata_M_contig2033_7_1).
- NADH + H2O => (R)-NADHX in the cytosol. RXN-12754, no gene assigned.
- (R)-NADHX => (S)-NADHX in the cytosol. (6R)-6beta-hydroxy-1,4,5,6-tetrahydronicotinamide-adenine-dinucleotide 6-epimerase, encoded by (L_digitata_M_contig134476_1_1 and L_digitata_M_contig100579_1_1 and L_digitata_M_contig85080_1_1 and L_digitata_M_contig73094_1_1) or (L_digitata_M_contig23483_4_1) or (L_digitata_M_contig7791_4_1) or (L_digitata_M_contig116938_1_1) or (L_digitata_M_contig9714_1_2) or (L_digitata_M_contig23483_4_1 and L_digitata_M_contig7791_1_1) or (L_digitata_M_contig7791_4_1 and L_digitata_M_contig23483_4_1 and L_digitata_M_contig7791_1_1) or (L_digitata_M_contig7791_1_1) or (L_digitata_M_contig85080_1_1) or (L_digitata_M_contig9771_2_1 and L_digitata_M_contig77683_1_1 and L_digitata_M_contig9099_1_1) or (L_digitata_M_contig9099_1_1).

Subsystem: NADH repair (prokaryotes)